# Vitamin B6 metabolism - Fusarium oxysporum
KEGG pathway fox00750
Organism: Fusarium oxysporum (Eukaryotes > Fungi > Ascomycetes > Sordariomycetes)
Derived from the reference map by orthology, which does not show that the pathway is active here.
Class: Metabolism > Metabolism of cofactors and vitamins

[Reactions]
- 2-Oxo-3-hydroxy-4-phosphobutanoate <=> O-Phospho-4-hydroxy-L-threonine. O-Phospho-4-hydroxy-L-threonine + 2-Oxoglutarate <=> 2-Oxo-3-hydroxy-4-phosphobutanoate + L-Glutamate (R05085, EC 2.6.1.52). Catalysed by phosphoserine aminotransferase: FOXG_07963.
- Pyridoxine phosphate => Pyridoxal phosphate. Pyridoxine phosphate + Oxygen <=> Hydrogen peroxide + Pyridoxal phosphate (R00278, EC 1.4.3.5). Catalysed by pyridoxamine 5'-phosphate oxidase: FOXG_06350, FOXG_06376.
- D-Ribose 5-phosphate + D-Glyceraldehyde 3-phosphate + L-Glutamine => Pyridoxal phosphate. D-Ribose 5-phosphate + D-Glyceraldehyde 3-phosphate + L-Glutamine <=> Pyridoxal phosphate + L-Glutamate + 3 H2O + Orthophosphate (R10089, EC 4.3.3.6). Catalysed by pyridoxal 5'-phosphate synthase pdxS subunit: FOXG_08652; pyridoxal 5'-phosphate synthase pdxT subunit: FOXG_08653.
- O-Phospho-4-hydroxy-L-threonine => 4-Hydroxy-L-threonine. O-Phospho-4-hydroxy-L-threonine + H2O <=> 4-Hydroxy-L-threonine + Orthophosphate (R05086, EC 4.2.3.1). Catalysed by threonine synthase: FOXG_08718.
- Pyridoxine <=> Pyridoxal. Pyridoxine + NADP+ <=> Pyridoxal + NADPH + H+ (R01708, EC 1.1.1.65). Catalysed by pyridoxine 4-dehydrogenase: FOXG_00624.
- Pyridoxal => Pyridoxal phosphate. ATP + Pyridoxal <=> ADP + Pyridoxal phosphate (R00174, EC 2.7.1.35). Catalysed by pyridoxine kinase: FOXG_00336.
- Pyridoxine <=> Pyridoxal. Pyridoxine + Oxygen <=> Pyridoxal + Hydrogen peroxide (R01711, EC 1.4.3.5). Catalysed by pyridoxamine 5'-phosphate oxidase: FOXG_06350, FOXG_06376.
- Pyridoxine => Pyridoxine phosphate. ATP + Pyridoxine <=> ADP + Pyridoxine phosphate (R01909, EC 2.7.1.35). Catalysed by pyridoxine kinase: FOXG_00336.
- Pyridoxamine phosphate => Pyridoxal phosphate. Pyridoxamine phosphate + H2O + Oxygen <=> Pyridoxal phosphate + Ammonia + Hydrogen peroxide (R00277, EC 1.4.3.5). Catalysed by pyridoxamine 5'-phosphate oxidase: FOXG_06350, FOXG_06376.
- Pyridoxamine <=> Pyridoxal. Pyridoxamine + H2O + Oxygen <=> Pyridoxal + Ammonia + Hydrogen peroxide (R01710, EC 1.4.3.5). Catalysed by pyridoxamine 5'-phosphate oxidase: FOXG_06350, FOXG_06376.
- Pyridoxamine => Pyridoxamine phosphate. ATP + Pyridoxamine <=> ADP + Pyridoxamine phosphate (R02493, EC 2.7.1.35). Catalysed by pyridoxine kinase: FOXG_00336.

[Modules complete in this genome]
- Pyridoxal phosphate biosynthesis, R5P + glyceraldehyde-3P + glutamine => pyridoxal-P (M00916)
